A KEGG organism pathway
Organism: Amycolatopsis japonica (Prokaryotes > Bacteria > Actinomycetota > Amycolatopsis)
Genes are placed on KEGG's reference pathway by orthology. The organism may not use every step.

Reactions:
- Acetyl-CoA => Malonyl-CoA. ATP + Acetyl-CoA + HCO3- <=> ADP + Orthophosphate + Malonyl-CoA (R00742, EC 6.4.1.2). Catalysed by acetyl-CoA/propionyl-CoA/long-chain acyl-CoA carboxylase, biotin carboxylase, biotin carboxyl carrier protein: bccA (AJAP_34925).
- Malonyl-CoA + Acyl-carrier protein => Malonyl-[acyl-carrier protein]. Malonyl-CoA + Acyl-carrier protein <=> CoA + Malonyl-[acyl-carrier protein] (R01626, EC 2.3.1.39). Catalysed by [acyl-carrier-protein] S-malonyltransferase: fabD (AJAP_10440), AJAP_12435.
- Long-chain trans-2-enoyl-[acyl-carrier protein] => Long-chain acyl-[acyl-carrier protein]. Long-chain acyl-[acyl-carrier protein] + NAD+ <=> Long-chain trans-2-enoyl-[acyl-carrier protein] + NADH + H+ (R13261, EC 1.3.1.118). Catalysed by meromycolic acid enoyl-[acyl-carrier protein] reductase: inhA (AJAP_20255).
- Very-long-chain 3-oxoacyl-[acyl-carrier protein] => Very-long-chain (3R)-3-hydroxyacyl-[acyl-carrier protein]. Very-long-chain (3R)-3-hydroxyacyl-[acyl-carrier protein] + NADP+ <=> Very-long-chain 3-oxoacyl-[acyl-carrier protein] + NADPH + H+ (R13263, EC 1.1.1.-). Catalysed by meromycolic acid 3-oxoacyl-[acyl-carrier protein] reductase: fabG2 (AJAP_20260).
- Very-long-chain trans-2-enoyl-[acyl-carrier protein] => Very-long-chain acyl-[acyl-carrier protein]. Very-long-chain acyl-[acyl-carrier protein] + NAD+ <=> Very-long-chain trans-2-enoyl-[acyl-carrier protein] + NADH + H+ (R13265, EC 1.3.1.118). Catalysed by meromycolic acid enoyl-[acyl-carrier protein] reductase: inhA.
- Ultra-long-chain mono-unsaturated 3-oxo-fatty acyl-[acyl-carrier protein] => Ultra-long-chain mono-unsaturated (3R)-3-hydroxyacyl-[acyl-carrier protein]. Ultra-long-chain mono-unsaturated (3R)-3-hydroxyacyl-[acyl-carrier protein] + NADP+ <=> Ultra-long-chain mono-unsaturated 3-oxo-fatty acyl-[acyl-carrier protein] + NADPH + H+ (R13267, EC 1.1.1.-). Catalysed by meromycolic acid 3-oxoacyl-[acyl-carrier protein] reductase: fabG2.
- Ultra-long-chain mono-unsaturated trans-2-enoyl-[acyl-carrier protein] => Ultra-long-chain mono-unsaturated acyl-[acyl-carrier protein]. Ultra-long-chain mono-unsaturated acyl-[acyl-carrier protein] + NAD+ <=> Ultra-long-chain mono-unsaturated trans-2-enoyl-[acyl-carrier protein] + NADH + H+ (R13269, EC 1.3.1.118). Catalysed by meromycolic acid enoyl-[acyl-carrier protein] reductase: inhA.
- Ultra-long-chain di-unsaturated 3-oxo-fatty acyl-[acyl-carrier protein] => Ultra-long-chain di-unsaturated (3R)-3-hydroxyacyl-[acyl-carrier protein]. Ultra-long-chain di-unsaturated (3R)-3-hydroxyacyl-[acyl-carrier protein] + NADP+ <=> Ultra-long-chain di-unsaturated 3-oxo-fatty acyl-[acyl-carrier protein] + NADPH + H+ (R13271, EC 1.1.1.-). Catalysed by meromycolic acid 3-oxoacyl-[acyl-carrier protein] reductase: fabG2.
- Ultra-long-chain di-unsaturated trans-2-enoyl-[acyl-carrier protein] => Ultra-long-chain di-unsaturated acyl-[acyl-carrier protein]. Ultra-long-chain di-unsaturated acyl-[acyl-carrier protein] + NAD+ <=> Ultra-long-chain di-unsaturated trans-2-enoyl-[acyl-carrier protein] + NADH + H+ (R13273, EC 1.3.1.118). Catalysed by meromycolic acid enoyl-[acyl-carrier protein] reductase: inhA.
- Very-long-chain acyl-CoA => Very-long-chain alpha-carboxyacyl-CoA. ATP + Very-long-chain acyl-CoA + HCO3- <=> ADP + Orthophosphate + Very-long-chain alpha-carboxyacyl-CoA (R13256, EC 6.4.1.-). Catalysed by acetyl-CoA/propionyl-CoA/long-chain acyl-CoA carboxylase, biotin carboxylase, biotin carboxyl carrier protein: bccA; propionyl-CoA/long-chain acyl-CoA carboxylase carboxyl transferase subunit: pccB (AJAP_34865); acyl-CoA carboxylase epsilon subunit: AJAP_34870.
- Apo-[acyl-carrier protein] => Acyl-carrier protein. CoA + Apo-[acyl-carrier protein] <=> Adenosine 3',5'-bisphosphate + Acyl-carrier protein (R01625, EC 2.7.8.7). Catalysed by holo-[acyl-carrier protein] synthase: AJAP_22645, AJAP_22675, AJAP_22690.

Other genes on the map:
- AJAP_10430: Hypothetical protein [K02078]
- AJAP_12830: Hypothetical protein [K02078]
- AJAP_15315: Hypothetical protein [K02078]
- AJAP_22585: Hypothetical protein [K02078]
- AJAP_22655: Hypothetical protein [K02078]
- AJAP_24000: Hypothetical protein [K02078]
- AJAP_36040: Hypothetical protein [K02078]
- AJAP_31320: Hypothetical protein [K03921; EC 1.14.19.2, 1.14.19.11, 1.14.19.26]
- AJAP_15475: type I polyketide synthase [K12437]

Name of this pathway: Mycolic acid biosynthesis - Amycolatopsis japonica
KEGG pathway aja00074
Class: Metabolism > Lipid metabolism
